Protein lipoylation via endogenous pathway in Thermoactinomyces daqus

Class: Protein modification. Proteins placed by automatic annotation (unreviewed entries).

Sub-pathway: protein N(6)-(lipoyl)lysine from octanoyl-[acyl-carrier-protein]
Step 1 of 2: lipoyl(octanoyl) transferase (EC 2.3.1.181). Genes: lipB (H1164_08525, A0A7W1XAB5)
  octanoyl-[ACP] + L-lysyl-[protein] = N(6)-octanoyl-L-lysyl-[protein] + holo-[ACP] + H(+) [RHEA:17665]
